Pathway: Phosphonate and phosphinate metabolism - Mycolicibacterium smegmatis MC2 155
KEGG pathway msg00440
Organism: Mycolicibacterium smegmatis MC2 155 (Prokaryotes > Bacteria > Actinomycetota > Mycolicibacterium)
Projected from a reference pathway through KEGG orthologs, so not all of it need apply to this organism.
Class: Metabolism > Metabolism of other amino acids

Natural products containing carbon-phosphorous bonds, so-called C-P compounds, are derivatives of phosphonate and phosphinate with substitution of alkyl group for hydrogen of phosphorus-hydrogen bonds. C-P compounds have been found in many organisms, but only protists and bacteria, mostly Actinobacteria, have biosynthetic capacity. A common reaction in the biosynthetic pathway is C-P bond forming reaction from phosphoenolpyruvate (PEP) to phosphonopyruvate (PnPy) catalyzed by PEP phosphomutase. 2-Aminoethylphosphonate (AEP) is the most abundant C-P compound in the natural world. AEP derivatives include phosphonoprotein, phosphonoglycan, and phosphonolipid. Other known C-P compounds are bioactive substances used in medicine (antibiotics) and agriculture (herbicide) such as fosfomycin, FR-33289, rhizocticin, and bialaphos.

Reactions:
  N-Monomethyl-2-aminoethylphosphonate => Phosphonoacetaldehyde. N-Monomethyl-2-aminoethylphosphonate + Oxygen + H2O <=> Phosphonoacetaldehyde + Methylamine + Hydrogen peroxide (R13384, EC 1.5.3.27). Catalysed by 2-(methylaminoethyl)phosphonate oxidase: MSMEI_0281.
  2-Aminoethylphosphonate => Phosphonoacetaldehyde. 2-Aminoethylphosphonate + Oxygen + H2O <=> Phosphonoacetaldehyde + Ammonia + Hydrogen peroxide (R13389, EC 1.5.3.27). Catalysed by 2-(methylaminoethyl)phosphonate oxidase: MSMEI_0281.

Compounds on the reference map, across all species:
Pyruvate; Acetate; Glycine; Formate; Phosphoenolpyruvate; Acetaldehyde; D-Ribose 5-phosphate; D-Ribose 1,5-bisphosphate; Methane; 3-Phosphonopyruvate; Phosphonoacetaldehyde; 2-Aminoethylphosphonate; L-Phosphinothricin; 2-Amino-3-phosphonopropanoate; CMP-2-aminoethylphosphonate; CMP-N-trimethyl-2-aminoethylphosphonate; Diacylglyceryl-2-aminoethylphosphonate; Diacylglyceryl-N-trimethyl-2-aminoethylphosphonate; Lipophosphonoglycan; (2-Amino-1-hydroxyethyl)phosphonate; N-Monomethyl-2-aminoethylphosphonate; N-Dimethyl-2-aminoethylphosphonate; Ceramide 2-aminoethylphosphonate; Phosphonoacetate; Ciliatocholate; 1-Carboxyvinyl carboxyphosphonate; 3-(Hydrohydroxyphosphoryl)pyruvate; 2-Hydroxyethylphosphonate; Hydroxymethylphosphonate; Phosphonoformate; Bialaphos; N-Trimethyl-2-aminoethylphosphonate; Rhizocticin B; 2-Oxo-4-phosphonobutanoate; FR 900098; Formylphosphonate; Rhizocticin A; Phosphonoformyl-CMP; 2-Phosphinomethylmalate; Deamino-alpha-keto-demethylphosphinothricin; N-Acetyldemethylphosphinothricin; N-Acetyldemethylphosphinothricin tripeptide; N-Acetylbialaphos; N-Acetylphosphinothricin; Rhizocticin C; Rhizocticin D; Demethylphosphinothricin; Methylphosphonate; alpha-D-Ribose 1-methylphosphonate 5-triphosphate; alpha-D-Ribose 1-methylphosphonate 5-phosphate; alpha-D-Ribose 1,2-cyclic phosphate 5-phosphate; D-Ribose 2,5-bisphosphate; 3-Phosphinomethylmalate; 2-Acetamidoethylphosphonate; N-Ethylacetamide; (R)-2-(Phosphonomethyl)malate; (1R)-(2-Amino-1-hydroxyethyl)phosphonate

Related pathways:
  Glycolysis / Gluconeogenesis; Pentose phosphate pathway; Glycine, serine and threonine metabolism
